Lus10021034.g targets
Linum usitatissimum, PlantRegMap

Targets with a motif in a conserved element (36):
Lus10002858.g, Lus10004077.g, Lus10005252.g, Lus10008229.g, Lus10008330.g, Lus10008331.g, Lus10009886.g, Lus10011159.g, Lus10012229.g, Lus10012258.g, Lus10013037.g, Lus10014839.g, Lus10015361.g, Lus10016017.g, Lus10018359.g, Lus10018378.g, Lus10018631.g, Lus10021292.g, Lus10026332.g, Lus10029125.g, Lus10029657.g, Lus10029816.g, Lus10030387.g, Lus10030672.g, Lus10033308.g,
Lus10033453.g, Lus10033570.g, Lus10033962.g, Lus10036367.g, Lus10036477.g, Lus10037851.g, Lus10040395.g, Lus10040662.g, Lus10040799.g, Lus10042161.g, Lus10043064.g
